Organism: Micromonospora rosaria. Proteins placed by automatic annotation (unreviewed entries).

Member: phosphoenolpyruvate carboxykinase (GTP) (EC 4.1.1.32). Genes: pckG (AWW66_11900, A0A136PUG1)
  oxaloacetate + GTP = phosphoenolpyruvate + GDP + CO2 [RHEA:10388]
Member: fructose-bisphosphatase (EC 3.1.3.11). Genes: AWW66_11835 (A0A136PUF0)
  beta-D-fructose 1,6-bisphosphate + H2O = beta-D-fructose 6-phosphate + phosphate [RHEA:11064]
Member: glucose-6-phosphate isomerase (EC 5.3.1.9). Genes: pgi (AWW66_29510, A0A136PJ93)
  alpha-D-glucose 6-phosphate = beta-D-fructose 6-phosphate [RHEA:11816]
Member: triose-phosphate isomerase (EC 5.3.1.1). Genes: tpiA (AWW66_15160, A0A136PS11)
  D-glyceraldehyde 3-phosphate = dihydroxyacetone phosphate [RHEA:18585]

Pathway: gluconeogenesis (carbohydrate biosynthesis) in Micromonospora rosaria.
